Pentose and glucuronate interconversions - Nonlabens tegetincola
KEGG pathway nsd00040
Organism: Nonlabens tegetincola (Prokaryotes > Bacteria > Bacteroidota > Nonlabens)
Genes are placed on KEGG's reference pathway by orthology. The organism may not use every step.
Only part of this genome's gene assignments is listed here.
Class: Metabolism > Carbohydrate metabolism

[Reactions]
D-Glucuronate <=> L-Gulonate. L-Gulonate + NADP+ <=> D-Glucuronate + NADPH + H+ (R01481, EC 1.1.1.2). Catalysed by alcohol dehydrogenase (NADP+): BST91_08540.
